# Lipid metabolism > phytosterol biosynthesis > phytosterol homeostasis > regulatory protein (HISE1)

Organism: Tarenaya hassleriana
Source: MapMan bin assignment (PLAZA 5.0)

Genes assigned to this bin (1):
- THA.LOC104809619

Identifier: 5.5.5.1
Parent bin: Lipid metabolism > phytosterol biosynthesis > phytosterol homeostasis
